Organism: Micromonospora sediminicola. Proteins placed by automatic annotation (unreviewed entries).

Sub-pathway: 7,8-diaminononanoate from 8-amino-7-oxononanoate (SAM route)
Step 1 of 1: adenosylmethionine--8-amino-7-oxononanoate transaminase (EC 2.6.1.62). Genes: bioA (GA0070622_4453, A0A1A9BEV5)
  (8S)-8-amino-7-oxononanoate + S-adenosyl-L-methionine = S-adenosyl-4-methylsulfanyl-2-oxobutanoate + (7R,8S)-7,8-diammoniononanoate [RHEA:16861]

Sub-pathway: biotin from 7,8-diaminononanoate
Step 1 of 2: dethiobiotin synthase (EC 6.3.3.3). Genes: bioD (GA0070622_5016, A0A1A9BFF6)
  (7R,8S)-7,8-diammoniononanoate + CO2 + ATP = (4R,5S)-dethiobiotin + ADP + phosphate + 3 H(+) [RHEA:15805]
Step 2 of 2: biotin synthase (EC 2.8.1.6). Genes: bioB (GA0070622_5018, A0A1A9BEI9)
  (4R,5S)-dethiobiotin + (sulfur carrier)-SH + 2 reduced [2Fe-2S]-[ferredoxin] + 2 S-adenosyl-L-methionine = (sulfur carrier)-H + biotin + 2 5'-deoxyadenosine + 2 L-methionine + 2 oxidized [2Fe-2S]-[ferredoxin] [RHEA:22060]

Pathway: biotin biosynthesis (cofactor biosynthesis) in Micromonospora sediminicola.
